Protein pupylation in Natronoglycomyces albus

Class: Protein modification. Proteins placed by automatic annotation (unreviewed entries).

Other members. Genes: pafA (JQS30_07595, A0A895XM36)
